722731.3 (emmamglass/ProbioticsAndWomensHealth): Ascorbate and aldarate metabolism
Organism: Mycobacterium shigaense
4 reactions and 16 genes.
The model file names no subsystems; reactions are grouped by the subsystem or pathway that their identifiers have in BiGG, VMH, KEGG or MetaCyc, so a group may be only a fragment of its pathway.
Gene identifiers with a prefix, such as mshg:MSG_03551, appear to be sequence matches in KEGG and can belong to other species.

- Glucurone + 2 H2O + NAD ⇌ D-Glucarate + NADH + 3 H+ in the cytosol. D-Glucuronolactone:NAD+ oxidoreductase (EC 1.2.1.3), encoded by mshg:MSG_03551 or mshg:MSG_04428 or mshg:MSG_00310 or mshg:MSG_00237 or mshg:MSG_00415 or myv:G155_01255 or sld:T261_0279 or mshg:MSG_03802 or mshg:MSG_03871.
- L-Ascorbate 6-phosphate + H2O ⇌ 3-keto-L-gulonate-6-phosphate in the cytosol. L-ascorbate 6-phosphate lactonase (EC 3.1.1.-), encoded by sns:VC03_05995 or chit:FW415_18370 or mmai:sS8_1407 or dda:Dd703_0119.
- L-Galactose + NAD ⇌ L-Galactono-1,4-lactone + NADH + H+ in the cytosol. L-Galactose:Nad+ 1-Oxidoreductase (EC 1.1.1.122, 1.1.1.316), encoded by mshg:MSG_04026.
- L-Gulonolactone + H2O ⇌ Gulonate + H+ in the cytosol. L-Gulono-1,4-lactone lactonohydrolase (EC 3.1.1.17, 3.1.1.25), encoded by pmob:HG718_02890 or gba:J421_5396.

Genes: mshg:MSG_03551, mshg:MSG_04428, mshg:MSG_00310, mshg:MSG_00237, mshg:MSG_00415, myv:G155_01255, sld:T261_0279, mshg:MSG_03802, mshg:MSG_03871, sns:VC03_05995, chit:FW415_18370, mmai:sS8_1407, dda:Dd703_0119, mshg:MSG_04026, pmob:HG718_02890, gba:J421_5396